Organism: Enterocloster lavalensis. Proteins placed by automatic annotation (unreviewed entries).

Sub-pathway: isopentenyl diphosphate from 1-deoxy-D-xylulose 5-phosphate
Step 1 of 6: 1-deoxy-D-xylulose-5-phosphate reductoisomerase (EC 1.1.1.267). Genes: dxr (SAMN05216313_102105, A0A1I0BRZ3)
  2-C-methyl-D-erythritol 4-phosphate + NADP(+) = 1-deoxy-D-xylulose 5-phosphate + NADPH + H(+) [RHEA:13717]
Step 2 of 6: 2-C-methyl-D-erythritol 4-phosphate cytidylyltransferase (EC 2.7.7.60). Genes: ispD (SAMN05216313_118124, A0A1I0I083)
  2-C-methyl-D-erythritol 4-phosphate + CTP + H(+) = 4-CDP-2-C-methyl-D-erythritol + diphosphate [RHEA:13429]
Step 3 of 6: 4-(cytidine 5'-diphospho)-2-C-methyl-D-erythritol kinase (EC 2.7.1.148). Genes: ispE (SAMN05216313_12634, A0A1I0J468)
  4-CDP-2-C-methyl-D-erythritol + ATP = 4-CDP-2-C-methyl-D-erythritol 2-phosphate + ADP + H(+) [RHEA:18437]
Step 4 of 6: 2-C-methyl-D-erythritol 2,4-cyclodiphosphate synthase (EC 4.6.1.12). Genes: ispF (SAMN05216313_13433, A0A1I0JQR6)
  4-CDP-2-C-methyl-D-erythritol 2-phosphate = 2-C-methyl-D-erythritol 2,4-cyclic diphosphate + CMP [RHEA:23864]
Step 5 of 6: (E)-4-hydroxy-3-methylbut-2-enyl-diphosphate synthase (flavodoxin) (EC 1.17.7.3). Genes: ispG (SAMN05216313_102103, A0A1I0BRV1)
  (2E)-4-hydroxy-3-methylbut-2-enyl diphosphate + oxidized [flavodoxin] + H2O + 2 H(+) = 2-C-methyl-D-erythritol 2,4-cyclic diphosphate + reduced [flavodoxin] [RHEA:43604]
Step 6 of 6: 4-hydroxy-3-methylbut-2-enyl diphosphate reductase (EC 1.17.7.4). Genes: ispH (SAMN05216313_102345, A0A1I0C994)
  dimethylallyl diphosphate + 2 oxidized [2Fe-2S]-[ferredoxin] + H2O = (2E)-4-hydroxy-3-methylbut-2-enyl diphosphate + 2 reduced [2Fe-2S]-[ferredoxin] + 2 H(+) [RHEA:24825]
  isopentenyl diphosphate + 2 oxidized [2Fe-2S]-[ferredoxin] + H2O = (2E)-4-hydroxy-3-methylbut-2-enyl diphosphate + 2 reduced [2Fe-2S]-[ferredoxin] + 2 H(+) [RHEA:24488]

Pathway: isopentenyl diphosphate biosynthesis via DXP pathway (isoprenoid biosynthesis) in Enterocloster lavalensis.
